guanosine nucleotides degradation I

Organism: Daucus carota subsp. Sativus
Source: CarrotCyc enzyme list, placed on PMN pathways by enzyme name (computationally predicted pathway/genome database)

Identifier: PWY-6607
Pathway class: Guanosine Nucleotide Degradation
Part of: superpathway of guanosine nucleotides degradation (plants)
Evidence in the reference record: computational

Summary (from the reference record of this pathway):
General Background The distinction between nucleoside degradation and salvage is not always straight forward. A general rule is that degradation pathways start with the nucleotide forms and convert them to simpler forms, eventually leading to complete mineralization, while salvage pathways start with either the nucleoside or the free base form, and convert those to the nucleotide forms. Nucleotide recycling is achieved by a combination of both types - a nucleotide is partially degraded via a degradation pathway, but the products are shuttled into a salvage pathway rather then towrds complete mineralization. About This Pathway In most plants, purine nucleotides are completely degraded to CO2 and ammonia via the ureides S-allantoin and allantoate. This degradation proceeds via the intermediates xanthine and urate. The initial step of GMP degradation in this pathway is the conversion of GMP to guanosine, which is degraded to xanthine via xanthosine. A different route from guanosine to xanthine is described in pathway guanosine nucleotides degradation II. Studies in tea leaves and cultured Catharanthus roseus cells showed that guanosine deaminase activity was much higher than that of guanine deaminase, indicating that degradation of GMP via the pathway depicted here is likely to be the major route in this plant. However, the guanosine deaminase enzymatic activity has not been reported from other sources. Regardless of the exact steps leading to its formation, xanthine is converted to urate by xanthine dehydrogenase [PMID 14726515], and the latter is converted to S-allantoin as described in urate degradation to allantoin.

Steps:
1. GMP + H2O => guanosine + phosphate (EC 3.1.3.5; RXN-7609)
   no enzyme is linked to this step in the database
2. H+ + H2O + guanosine => ammonium + xanthosine (EC 3.5.4.15; GUANOSINE-DEAMINASE-RXN)
   no enzyme is linked to this step in the database
3. xanthosine + H2O => D-ribofuranose + xanthine (EC 3.2.2.1; RXN0-363)
   no enzyme is linked to this step in the database
4. xanthine + NAD+ + H2O <=> urate + NADH + H+ (EC 1.17.1.4; RXN0-901)
   enzyme: xanthine:NAD+ oxidoreductase, encoded by DCAR_002067

Genes (1): DCAR_002067
